Organism: Populus trichocarpa
Source: MapMan bin assignment (PLAZA 5.0)

Subgroup 1 (1):
- LOC7472581 (cell division control protein 2 homolog A)

Subgroup 2 (3):
- LOC7474544 (cyclin-dependent kinase B2-1)
- LOC7482624 (cyclin-dependent kinase B1-2)
- LOC7485667 (cyclin-dependent kinase B2-1)

Subgroup 3 (2):
LOC7479619 LOC7493193

Subgroup 4 (2):
- LOC112323674 (cyclin-dependent kinase D-3)
- LOC7496941 (cyclin-dependent kinase D-2)

Subgroup 5 (2):
- LOC7497868 (cyclin-dependent kinase E-1)
- LOC7467062 (cyclin-dependent kinase E-1)

Subgroup 6 (1):
LOC7458774

Subgroup 7 (4):
LOC7463106, LOC7484460, LOC7494784, LOC7460029

Subgroup 8 (17):
- LOC18095580 (probable serine/threonine-protein kinase At1g54610)
- LOC18098344 (probable serine/threonine-protein kinase At1g09600)
- LOC18098892 (probable serine/threonine-protein kinase At1g54610)
- LOC18104345 (probable serine/threonine-protein kinase At1g54610)
- LOC18104620 (probable serine/threonine-protein kinase At1g54610)
- LOC18105782 (protein IMPAIRED IN BABA-INDUCED STERILITY 1)
- LOC18111131 (probable serine/threonine-protein kinase At1g09600)
- LOC7454258 (probable serine/threonine-protein kinase At1g54610)
- LOC7454586 (probable serine/threonine-protein kinase At1g54610)
- LOC7454750 (probable serine/threonine-protein kinase At1g54610)
- LOC7456281 (probable serine/threonine-protein kinase At1g54610)
- LOC7462333 (probable serine/threonine-protein kinase At1g54610)
- LOC7468766 (probable serine/threonine-protein kinase At1g54610)
- LOC7473908 (probable serine/threonine-protein kinase At1g54610)
- LOC7475755 (probable serine/threonine-protein kinase At1g54610)
- LOC7487133 (protein IMPAIRED IN BABA-INDUCED STERILITY 1)
- LOC7495996 (cyclin-dependent kinase C-2 C)

MapMan bin: Protein modification > phosphorylation > CMGC protein kinase superfamily > CDK protein kinase families
Identifier: 18.4.3.1
Parent bin: Protein modification > phosphorylation > CMGC protein kinase superfamily
Child terms with annotated genes: Protein modification > phosphorylation > CMGC protein kinase superfamily > CDK protein kinase families > protein kinase (CDKA) (1); Protein modification > phosphorylation > CMGC protein kinase superfamily > CDK protein kinase families > protein kinase (CDKB) (3); Protein modification > phosphorylation > CMGC protein kinase superfamily > CDK protein kinase families > protein kinase (CDKC) (2); Protein modification > phosphorylation > CMGC protein kinase superfamily > CDK protein kinase families > protein kinase (CDKD/CDK7) (2); Protein modification > phosphorylation > CMGC protein kinase superfamily > CDK protein kinase families > protein kinase (CDKE/CDK8) (2); Protein modification > phosphorylation > CMGC protein kinase superfamily > CDK protein kinase families > protein kinase (CDKF/CDK20) (1); Protein modification > phosphorylation > CMGC protein kinase superfamily > CDK protein kinase families > protein kinase (CDKG) (4); Protein modification > phosphorylation > CMGC protein kinase superfamily > CDK protein kinase families > protein kinase (CDK9) (17)
